L-lysine biosynthesis via AAA pathway in Hyunsoonleella flava

Class: Amino-acid biosynthesis. Proteins placed by automatic annotation (unreviewed entries).

Sub-pathway: L-lysine from L-alpha-aminoadipate (fungal route)
Step 3 of 3: saccharopine dehydrogenase (NAD(+), L-lysine-forming) (EC 1.5.1.7). Genes: EYD45_04840 (A0A4V2JAG8)
  L-saccharopine + NAD(+) + H2O = L-lysine + 2-oxoglutarate + NADH + H(+) [RHEA:12440]
